Organism: Photobacterium aquae. Proteins placed by automatic annotation (unreviewed entries).

Member: cysteine desulfurase (EC 2.8.1.7). Genes: iscS (ABT56_10775, A0A0J1JUM1)
  (sulfur carrier)-H + L-cysteine = (sulfur carrier)-SH + L-alanine [RHEA:43892]

Pathway: iron-sulfur cluster biosynthesis (cofactor biosynthesis) in Photobacterium aquae.
